Organism: [Eubacterium] cellulosolvens 6. Proteins placed by automatic annotation (unreviewed entries).

Member: acyl phosphate:glycerol-3-phosphate acyltransferase (EC 2.3.1.275). Genes: plsY (EubceDRAFT1_0443, I5AR72)
  an acyl phosphate + sn-glycerol 3-phosphate = a 1-acyl-sn-glycero-3-phosphate + phosphate [RHEA:34075]
Member: phosphate acyltransferase (EC 2.3.1.274). Genes: plsX (EubceDRAFT1_0149, I5AQD8)
  a fatty acyl-[ACP] + phosphate = an acyl phosphate + holo-[ACP] [RHEA:42292]

Pathway: phospholipid metabolism (lipid metabolism) in [Eubacterium] cellulosolvens 6.
